Pathway: Mycolic acid biosynthesis - Exiguobacterium marinum
KEGG pathway emm00074
Organism: Exiguobacterium marinum (Prokaryotes > Bacteria > Bacilli > Exiguobacterium)
Derived from the reference map by orthology, which does not show that the pathway is active here.
Class: Metabolism > Lipid metabolism

## Reactions
- Malonyl-CoA + Acyl-carrier protein => Malonyl-[acyl-carrier protein]. Malonyl-CoA + Acyl-carrier protein <=> CoA + Malonyl-[acyl-carrier protein] (R01626, EC 2.3.1.39). Catalysed by [acyl-carrier-protein] S-malonyltransferase: fabD (PTI97_05500).
- Apo-[acyl-carrier protein] => Acyl-carrier protein. CoA + Apo-[acyl-carrier protein] <=> Adenosine 3',5'-bisphosphate + Acyl-carrier protein (R01625, EC 2.7.8.7). Catalysed by holo-[acyl-carrier protein] synthase: acpS (PTI97_01280).

## Other genes on the map
- acpP (PTI97_05510): acyl carrier protein [K02078]
